Pathway: Efferocytosis - Bordetella genomosp. 8
KEGG pathway bgv04148
Organism: Bordetella genomosp. 8 (Prokaryotes > Bacteria > Betaproteobacteria > Bordetella)
Genes are placed on KEGG's reference pathway by orthology. The organism may not use every step.
Class: Cellular Processes > Transport and catabolism

Genes
  CAL12_15545: arginase [K01476; EC 3.5.3.1]
  CAL12_00760: ubiquinol-cytochrome c reductase iron-sulfur subunit [K00411; EC 7.1.1.8]
